Glyoxylate and dicarboxylate metabolism - Marinibacterium sp. SX1
KEGG pathway masx00630
Organism: Marinibacterium sp. SX1 (Prokaryotes > Bacteria > Alphaproteobacteria > Marinibacterium)
The steps and any description are KEGG's general ones. This genome's genes are matched to them by orthology.
Only part of this genome's gene assignments is listed here.
Class: Metabolism > Carbohydrate metabolism

[Reactions]
* (R)-Methylmalonyl-CoA <=> Succinyl-CoA (R00833, EC 5.4.99.2). Catalysed by methylmalonyl-CoA mutase: scpA (ACK3BB_18095).
* Glycine => L-Serine. 5,10-Methylenetetrahydrofolate + Glycine + H2O <=> Tetrahydrofolate + L-Serine (R00945, EC 2.1.2.1). Catalysed by glycine hydroxymethyltransferase: glyA (ACK3BB_08640).
* Glycine => Ammonia. Glycine + Tetrahydrofolate + NAD+ <=> 5,10-Methylenetetrahydrofolate + Ammonia + CO2 + NADH + H+ (R01221, EC 1.4.1.27). Catalysed by dihydrolipoyl dehydrogenase: lpdA (ACK3BB_15415), lpdA (ACK3BB_20320); glycine cleavage system T protein (aminomethyltransferase): gcvT (ACK3BB_05825).
* Acetyl-CoA + Oxaloacetate <=> Citrate. Citrate + CoA <=> Acetyl-CoA + H2O + Oxaloacetate (R00351, EC 2.3.3.1). Catalysed by citrate synthase: gltA (ACK3BB_15200).
* (S)-Malate <=> Oxaloacetate. (S)-Malate + NAD+ <=> Oxaloacetate + NADH + H+ (R00342, EC 1.1.1.37). Catalysed by malate dehydrogenase: mdh (ACK3BB_20275).
* Formyl-CoA => Oxalyl-CoA + Formate. Formyl-CoA + Oxalate <=> Formate + Oxalyl-CoA (R07290, EC 2.8.3.16). Catalysed by formyl-CoA transferase: frc (ACK3BB_22085).
* Acetate => Acetyl-CoA. ATP + Acetate + CoA <=> AMP + Diphosphate + Acetyl-CoA (R00235, EC 6.2.1.1). Catalysed by acetyl-CoA synthetase: acs (ACK3BB_14910).
* N-Formylderivatives => Formate. 10-Formyltetrahydrofolate + H2O <=> Formate + Tetrahydrofolate (R00944, EC 3.5.1.10). Catalysed by formyltetrahydrofolate deformylase: purU (ACK3BB_03770).
